A KEGG organism pathway
Organism: Pseudomonas protegens Pf-5 (Prokaryotes > Bacteria > other Gammaproteobacteria > Pseudomonas)
Genes are placed on KEGG's reference pathway by orthology. The organism may not use every step.

Reaction sequence 1
1) D-Glucose 1-phosphate => dTDP-glucose. dTTP + D-Glucose 1-phosphate <=> Diphosphate + dTDP-glucose (R02328, EC 2.7.7.24). Catalysed by glucose-1-phosphate thymidylyltransferase: rfbA (PFL_0304).
2) dTDP-glucose => dTDP-4-oxo-6-deoxy-D-glucose. dTDP-glucose <=> dTDP-4-oxo-6-deoxy-D-glucose + H2O (R06513, EC 4.2.1.46). Catalysed by dTDP-glucose 4,6-dehydratase: rfbB (PFL_0305).
3) dTDP-4-oxo-6-deoxy-D-glucose <=> dTDP-4-dehydro-beta-L-rhamnose (R06514, EC 5.1.3.13). Catalysed by dTDP-4-dehydrorhamnose 3,5-epimerase: rfbC (PFL_0303).
4) dTDP-4-dehydro-beta-L-rhamnose => dTDP-L-rhamnose. dTDP-L-rhamnose + NADP+ <=> dTDP-4-dehydro-beta-L-rhamnose + NADPH + H+ (R02777, EC 1.1.1.133). Catalysed by dTDP-4-dehydrorhamnose reductase: PFL_5105, rfbD (PFL_0302), PFL_5534.

Reaction sequence 2
1) UDP-N-acetyl-alpha-D-glucosamine => UDP-2-acetamido-4-dehydro-2,6-dideoxyglucose. UDP-N-acetyl-alpha-D-glucosamine <=> UDP-2-acetamido-4-dehydro-2,6-dideoxyglucose + H2O (R10266, EC 4.2.1.135). Catalysed by UDP-N-acetylglucosamine 4,6-dehydratase: wbpM (PFL_4305).
2) UDP-2-acetamido-4-dehydro-2,6-dideoxyglucose => UDP-2-acetamido-2,6-dideoxy-alpha-D-glucose. UDP-2-acetamido-4-dehydro-2,6-dideoxyglucose + NADPH + H+ <=> UDP-2-acetamido-2,6-dideoxy-alpha-D-glucose + NADP+ (R12556, EC 1.1.1.426). Catalysed by UDP-N-acetyl-alpha-D-quinovosamine dehydrogenase: wbpV (PFL_4307). Alternatively: UDP-2-acetamido-4-dehydro-2,6-dideoxyglucose + NADH + H+ <=> UDP-2-acetamido-2,6-dideoxy-alpha-D-glucose + NAD+ (R12760, EC 1.1.1.426). Catalysed by UDP-N-acetyl-alpha-D-quinovosamine dehydrogenase: wbpV.

Reaction sequence 3
1) GDP-mannose => GDP-4-dehydro-6-deoxy-D-mannose. GDP-mannose <=> GDP-4-dehydro-6-deoxy-D-mannose + H2O (R00888, EC 4.2.1.47). Catalysed by GDPmannose 4,6-dehydratase: gmd (PFL_5491).
2) GDP-4-dehydro-6-deoxy-D-mannose => GDP-6-deoxy-D-talose. GDP-6-deoxy-D-talose + NAD+ <=> GDP-4-dehydro-6-deoxy-D-mannose + NADH + H+ (R03396, EC 1.1.1.135). Catalysed by GDP-6-deoxy-D-talose 4-dehydrogenase: PFL_5490. Alternatively: GDP-6-deoxy-D-talose + NADP+ <=> GDP-4-dehydro-6-deoxy-D-mannose + NADPH + H+ (R03398, EC 1.1.1.135). Catalysed by GDP-6-deoxy-D-talose 4-dehydrogenase: PFL_5490.

Reaction sequence 4 (genes listed for only part of it)
1) D-Glucose 1-phosphate <=> CDP-glucose. CTP + D-Glucose 1-phosphate <=> Diphosphate + CDP-glucose (R00956, EC 2.7.7.33). Catalysed by glucose-1-phosphate cytidylyltransferase: rfbF (PFL_5094).
2) CDP-glucose => CDP-4-dehydro-6-deoxy-D-glucose. CDP-glucose <=> CDP-4-dehydro-6-deoxy-D-glucose + H2O (R02426, EC 4.2.1.45). Catalysed by CDP-glucose 4,6-dehydratase: rfbG (PFL_5095).
3) CDP-4-dehydro-6-deoxy-D-glucose => CDP-4-dehydro-3,6-dideoxy-D-glucose. CDP-4-dehydro-3,6-dideoxy-D-glucose + NAD+ + H2O <=> CDP-4-dehydro-6-deoxy-D-glucose + NADH + H+ (R03391, EC 1.17.1.1). Catalysed by CDP-4-dehydro-6-deoxyglucose reductase, E3: PFL_5093, PFL_5979; CDP-4-dehydro-6-deoxyglucose reductase, E1: PFL_5096. Alternatively: CDP-4-dehydro-3,6-dideoxy-D-glucose + NADP+ + H2O <=> CDP-4-dehydro-6-deoxy-D-glucose + NADPH + H+ (R03392, EC 1.17.1.1). Catalysed by CDP-4-dehydro-6-deoxyglucose reductase, E3: PFL_5093, PFL_5979; CDP-4-dehydro-6-deoxyglucose reductase, E1: PFL_5096.
4) CDP-4-dehydro-3,6-dideoxy-D-glucose => CDP-3,6-dideoxy-D-glucose. Reaction R04265. No gene is listed for this step.
5) CDP-3,6-dideoxy-D-glucose <=> CDP-3,6-dideoxy-D-mannose. Reaction R04266. No gene is listed for this step.

Reaction sequence 5 (genes listed for only part of it)
1) UDP-N-acetyl-alpha-D-glucosamine => UDP-2-acetamido-2,6-dideoxy-beta-L-arabino-hexos-4-ulose. UDP-N-acetyl-alpha-D-glucosamine <=> UDP-2-acetamido-2,6-dideoxy-beta-L-arabino-hexos-4-ulose + H2O (R09697, EC 4.2.1.115). Catalysed by UDP-N-acetylglucosamine 4,6-dehydratase: wbjB (PFL_5106).
2) UDP-2-acetamido-2,6-dideoxy-beta-L-arabino-hexos-4-ulose => UDP-2-acetamido-2,6-dideoxy-beta-L-lyxo-4-hexulose. Reaction R12553. No gene is listed for this step.
3) UDP-2-acetamido-2,6-dideoxy-beta-L-lyxo-4-hexulose => UDP-2-acetamido-2,6-dideoxy-beta-L-talose. Reaction R12552. No gene is listed for this step.
4) UDP-2-acetamido-2,6-dideoxy-beta-L-talose <=> UDP-N-acetyl-beta-L-fucosamine (R10676, EC 5.1.3.28). Catalysed by UDP-N-acetyl-L-fucosamine synthase: wbjD (PFL_5107).

Further reactions
UDP-glucose => UDP-glucuronate. UDP-glucose + H2O + 2 NAD+ <=> UDP-glucuronate + 2 NADH + 2 H+ (R00286, EC 1.1.1.22). Catalysed by UDPglucose 6-dehydrogenase: PFL_3078, PFL_3050.
Pseudaminic acid => CMP-pseudaminic acid. Pseudaminic acid + CTP <=> CMP-pseudaminic acid + Diphosphate (R09843, EC 2.7.7.81). Catalysed by pseudaminic acid cytidylyltransferase: pseF (PFL_1623).
UDP-N-acetyl-alpha-D-glucosamine <=> UDP-N-acetyl-D-mannosamine (R00420, EC 5.1.3.14). Catalysed by UDP-N-acetylglucosamine 2-epimerase (non-hydrolysing): wecB (PFL_3595), wbjD.
D-Mannose 1-phosphate <=> GDP-mannose. GTP + D-Mannose 1-phosphate <=> Diphosphate + GDP-mannose (R00885, EC 2.7.7.13). Catalysed by mannose-1-phosphate guanylyltransferase / mannose-6-phosphate isomerase: PFL_5483, algA (PFL_1013), pslB (PFL_4209).
D-Glucose 1-phosphate <=> UDP-glucose. UTP + D-Glucose 1-phosphate <=> Diphosphate + UDP-glucose (R00289, EC 2.7.7.9). Catalysed by UTP--glucose-1-phosphate uridylyltransferase: galU (PFL_3399).
N-Acetyl-alpha-D-glucosamine 1-phosphate => UDP-N-acetyl-alpha-D-glucosamine. UTP + N-Acetyl-alpha-D-glucosamine 1-phosphate <=> Diphosphate + UDP-N-acetyl-alpha-D-glucosamine (R00416, EC 2.7.7.23). Catalysed by bifunctional UDP-N-acetylglucosamine pyrophosphorylase / glucosamine-1-phosphate N-acetyltransferase: glmU (PFL_6214).

Other genes on the map
PFL_5533: NAD-dependent epimerase/dehydratase family protein [K01784; EC 5.1.3.2]
PFL_2971: NAD-dependent epimerase/dehydratase family protein [K01784; EC 5.1.3.2]
galE (PFL_5405): UDP-glucose 4-epimerase [K01784; EC 5.1.3.2]
lspL (PFL_3079): UDP-glucuronate 5'-epimerase [K08679; EC 5.1.3.6]

The pathway described above: O-Antigen nucleotide sugar biosynthesis - Pseudomonas protegens Pf-5
KEGG pathway pfl00541
Class: Metabolism > Glycan biosynthesis and metabolism

Modules complete in this genome
CMP-KDO biosynthesis, ribulose-5P => CMP-KDO (M00063)
Und-P-alpha-L-Ara4N biosynthesis, UDP-Glc => UDP-L-Ara4FN => Und-P-alpha-L-Ara4N (M00761)
dTDP-L-Rha biosynthesis, Glc-1P => dTDP-L-Rha (M00793)
UDP-QuiNAc biosynthesis, UDP-GlcNAc => UDP-QuiNAc (M01009)
GDP-6-deoxy-Tal biosynthesis, GDP-Man => GDP-6-deoxy-Tal (M01019)
